Carbohydrate-active enzymes of one genome, by CAZy family (locus or protein name [GenBank protein]).
Glycoside Hydrolases (GH) in 14 proteins; GlycosylTransferases (GT) in 23 proteins; Carbohydrate-Binding Modules (CBM) in 8 proteins

GH2
  PRK59_01220 [WCT59318.1]
GH13
  PRK59_04215 (GtfA) [WCT59852.1]
GH25
  PRK59_06770 [WCT58679.1]
  PRK59_05270 [WCT58421.1]
GH25+CBM50+CBM50+CBM50
  PRK59_07455 [WCT58804.1]
GH36
  PRK59_01645 [WCT59388.1]
GH65
  PRK59_02420 [WCT59523.1]
GH68
  PRK59_02190 [WCT59880.1]
GH73
  PRK59_04740 [WCT58321.1]
  PRK59_05745 [WCT58498.1]
  PRK59_03665 [WCT59755.1]
GH73+CBM50+CBM50+CBM50+CBM50+CBM50
  PRK59_03090 [WCT59647.1]
GHnc
  PRK59_07515 [WCT58816.1]
GT2
  PRK59_06515 [WCT58632.1]
  PRK59_04895 [WCT58348.1]
  PRK59_05225 [WCT58412.1]
GT4
  PRK59_00860 [WCT59249.1]
  PRK59_05500 [WCT58465.1]
  PRK59_05505 [WCT58466.1]
  PRK59_06525 (GtfA) [WCT58634.1]
  PRK59_02310 (Asp1) [WCT59502.1]
  PRK59_02305 (Asp1) [WCT59501.1]
  PRK59_05300 [WCT58426.1]
  PRK59_05295 [WCT58425.1]
GT8
  PRK59_00760 (fragment) [WCT59231.1]
  PRK59_06925 [WCT58707.1]
  PRK59_00765 (fragment) [WCT59232.1]
  PRK59_06530 (GtfB) [WCT58635.1]
GT14
  PRK59_05290 [WCT58424.1]
GT28
  PRK59_08770 (MurG) [WCT59054.1]
GT51
  PRK59_06775 [WCT58680.1]
  PRK59_05825 [WCT58512.1]
GT111
  PRK59_05220 [WCT58411.1]
GT113
  PRK59_05240 [WCT58415.1]
GT119
  PRK59_00300 [WCT59150.1]
GT125
  PRK59_05230 [WCT58413.1]
CBM34+GH13
  PRK59_04025 [WCT59894.1]
CBM50
  PRK59_05625 [WCT58476.1]
  PRK59_05605 [WCT58474.1]
  PRK59_07840 [WCT58880.1]
  PRK59_00570 [WCT59194.1]
  PRK59_08665 [WCT59035.1]

Together, these records describe Limosilactobacillus vaginalis LV1494_C165.